NAD(+) biosynthesis in Acinetobacter apis

Class: Cofactor biosynthesis. Proteins placed by automatic annotation (unreviewed entries).

Sub-pathway: NAD(+) from deamido-NAD(+) (L-Gln route)
Step 1 of 1: NAD(+) synthase (glutamine-hydrolyzing) (EC 6.3.5.1). Genes: nadE (SAMN05444584_1125, A0A217EFB1)
  deamido-NAD(+) + L-glutamine + ATP + H2O = L-glutamate + AMP + diphosphate + NAD(+) + H(+) [RHEA:24384]

Sub-pathway: iminoaspartate from L-aspartate (dehydrogenase route)
Step 1 of 1: aspartate dehydrogenase (EC 1.4.1.21). Genes: nadX (SAMN05444584_0675, A0A217EEW1)
  L-aspartate + NAD(+) + H2O = oxaloacetate + NH4(+) + NADH + H(+) [RHEA:11788]
  L-aspartate + NADP(+) + H2O = oxaloacetate + NH4(+) + NADPH + H(+) [RHEA:11784]

Sub-pathway: iminoaspartate from L-aspartate (oxidase route)
Step 1 of 1: L-aspartate oxidase (EC 1.4.3.16). Genes: SAMN05444584_1119 (A0A217EFB0)
  L-aspartate + O2 = iminosuccinate + H2O2 [RHEA:25876]

Sub-pathway: nicotinate D-ribonucleotide from nicotinate
Step 1 of 1: nicotinate phosphoribosyltransferase (EC 6.3.4.21). Genes: pncB (SAMN05444584_1562, A0A217EGI6)
  5-phospho-alpha-D-ribose 1-diphosphate + nicotinate + ATP + H2O = nicotinate beta-D-ribonucleotide + ADP + phosphate + diphosphate [RHEA:36163]

Sub-pathway: quinolinate from iminoaspartate
Step 1 of 1: quinolinate synthase (EC 2.5.1.72). Genes: SAMN05444584_1120 (A0A217EG45)
  iminosuccinate + dihydroxyacetone phosphate = quinolinate + phosphate + 2 H2O + H(+) [RHEA:25888]

Sub-pathway: nicotinate D-ribonucleotide from quinolinate
Step 1 of 1: nicotinate-nucleotide diphosphorylase (carboxylating) (EC 2.4.2.19). Genes: SAMN05444584_1122 (A0A217EFT6)
  nicotinate beta-D-ribonucleotide + CO2 + diphosphate = quinolinate + 5-phospho-alpha-D-ribose 1-diphosphate + 2 H(+) [RHEA:12733]
